Organism: Mus musculus
Source: Rat Genome Database disease ontology annotations
Evidence codes: ISO sequence orthology

Genes annotated directly (2):
- Ahr (aryl-hydrocarbon receptor): ISO from CTD PMID:21804081
- Il13 (interleukin 13): ISO PMID:19220774

Disease: peanut allergy
A legume allergy that is an allergy or hypersensitivity to dietary substances from peanuts causing an overreaction of the immune system which in a small percentage of people may lead to severe physical symptoms.
Identifier: DOID:4378
Synonyms: allergy to peanuts; groundnut hypersensitivity; peanut allergic reaction; peanut allergies; peanut hypersensitivity
Parent terms: is a legume allergy
